EMBL GEMs Listeria monocytogenes EGD e: Methylglyoxal Metabolism
Organism: Listeria monocytogenes EGD e
6 reactions and 8 genes.
The model file names no subsystems; reactions are grouped by the subsystem or pathway that their identifiers have in BiGG, VMH, KEGG or MetaCyc, so a group may be only a fragment of its pathway.

- Dihydroxyacetone phosphate → Methylglyoxal + Phosphate in the cytosol. Methylglyoxal synthase (EC 4.2.3.3), encoded by NP_465278.1 or NP_465430.1 (can also be spontaneous).
- H+ + Methylglyoxal + NADPH → Acetol + NADP+ in the cytosol. Aldose reductase (methylglyoxal) (EC 1.1.1.-), encoded by NP_465529.1.
- H+ + Methylglyoxal + NADH → D-Lactaldehyde + NAD+ in the cytosol. D-Lactaldehyde:NAD+ 1-oxidoreductase (EC 1.1.1.79), encoded by NP_465262.1.
- H+ + Methylglyoxal + NADPH → L-Lactaldehyde + NADP+ in the cytosol. L-Lactaldehyde:NADP+ 1-oxidoreductase (EC 1.2.1.49), encoded by NP_465002.1.
- Reduced glutathione + Methylglyoxal → (R)-S-Lactoylglutathione in the cytosol. Lactoylglutathione lyase (EC 4.4.1.5), encoded by NP_465692.1.
- H2O + (R)-S-Lactoylglutathione → Reduced glutathione + H+ + D-Lactate in the cytosol. Hydroxyacylglutathione hydrolase (EC 3.1.2.6), encoded by NP_465315.1 or NP_465691.1.

Genes: NP_465529.1, NP_465315.1, NP_465691.1, NP_465262.1, NP_465002.1, NP_465692.1, NP_465278.1, NP_465430.1